L-valine degradation I

Organism: Solanum pennellii
Source: SpennelliiCyc enzyme list, placed on PMN pathways by enzyme name (computationally predicted pathway/genome database)

Identifier: VALDEG-PWY
Pathway class: L-valine Degradation
Linked pathways: 3-methyl-2-oxobutanoate -> phosphopantothenate biosynthesis I
Evidence in the reference record: computational

Summary (from the reference record of this pathway):
In plants the branched-chain amino acids, leucine, isoleucine and valine, can be broken down. The end products of the catabolic pathways, acetyl-CoA, propionyl-CoA and acetoacetate, enter the TCA cycle to generate energy. The branched-chain amino acids promote their own degradations, but only during seed germination, senescence, or under sugar starvation. It suggests the degradation pathways provide alternative carbon sources for the plant during severe conditions. In addition, the branched-chain amino acids and their derived alpha-keto acids are cytotoxic. Thus the degradation pathways may be an important detoxification mechanism to prevent their build-up. Degradation of the three branched-chain amino acids shares the same enzymes for the initial steps. All the Arabidopsis enzymes for leucine degradation have been detected in mitochondria[PMID 14764908], suggesting a mitochondrial location of the pathway. A few later step enzymes for isoleucine and valine degradation were not detected in this organelle. Rather, they were found in peroxisomes. It is possible that the degradation of isoleucine and valine spans mitochondria and peroxisomes in Arabidopsis[PMID 14764908]. In some other plants including mung bean and sunflower, isolated peroxisomes can convert labeled branched-chain amino acids to propionyl- and acetyl-CoAs. It indicates peroxisomes could be the sole location of branched-chain amino acid degradation pathways in certain species[PMID 16666252, 16667190].

Reactions in order:
1. L-valine + 2-oxoglutarate <=> L-glutamate + 3-methyl-2-oxobutanoate (EC 2.6.1.42; BRANCHED-CHAINAMINOTRANSFERVAL-RXN)
   no enzyme is linked to this step in the database
2. 3-methyl-2-oxobutanoate + coenzyme A + NAD+ => isobutanoyl-CoA + CO2 + NADH (EC 1.2.1.25; 1.2.1.25-RXN)
   no enzyme is linked to this step in the database
3. isobutanoyl-CoA + an oxidized electron-transfer flavoprotein + H+ => methylacrylyl-CoA + a reduced electron-transfer flavoprotein (EC 1.3.8.5; MEPROPCOA-FAD-RXN)
   no enzyme is linked to this step in the database
4. methylacrylyl-CoA + H2O => (S)-3-hydroxy-isobutanoyl-CoA (EC 4.2.1.17; METHYLACYLYLCOA-HYDROXY-RXN)
   no enzyme is linked to this step in the database
5. (S)-3-hydroxy-isobutanoyl-CoA + H2O => (S)-3-hydroxy-isobutanoate + H+ + coenzyme A (EC 3.1.2.4; 3-HYDROXYISOBUTYRYL-COA-HYDROLASE-RXN)
   enzyme: 3-hydroxyisobutyryl-CoA hydrolase, encoded by Sopen07g011860, Sopen07g023250, Sopen07g023310, Sopen01g051000, Sopen08g013260, Sopen03g018800, Sopen10g035040, Sopen01g032520, Sopen01g036430, Sopen05g015250, Sopen05g023470, Sopen06g019590, Sopen12g006520
6. (S)-3-hydroxy-isobutanoate + NAD+ => H+ + NADH + (S)-methylmalonate-semialdehyde (EC 1.1.1.31; 3-HYDROXYISOBUTYRATE-DEHYDROGENASE-RXN)
   enzyme: 3-hydroxyisobutyrate dehydrogenase, encoded by Sopen02g006560
7. (S)-methylmalonate-semialdehyde + coenzyme A + NAD+ + H2O => propanoyl-CoA + hydrogen carbonate + NADH + H+ (EC 1.2.1.27; RXN-11213)
   enzyme: methylmalonate-semialdehyde dehydrogenase, encoded by Sopen01g048470
8. L-glutamate + (S)-methylmalonate-semialdehyde <=> 2-oxoglutarate + (S)-3-amino-2-methylpropanoate (EC 2.6.1.22; 2.6.1.22-RXN)
   no enzyme is linked to this step in the database
   follows step 6

Genes (15): Sopen07g011860, Sopen07g023250, Sopen07g023310, Sopen01g051000, Sopen08g013260, Sopen03g018800, Sopen10g035040, Sopen01g032520, Sopen01g036430, Sopen05g015250, Sopen05g023470, Sopen06g019590, Sopen12g006520, Sopen02g006560, Sopen01g048470
